16bestgem Fucus serratus MALE: diphthamide biosynthesis I (archaea)
Organism: Fucus serratus
3 reactions and 10 genes.

- S-adenosyl-L-methionine + an L-histidine-[translation elongation factor 2] -> a 2-[(3S)-3-amino-3-carboxypropyl]-L-histidine-[translation elongation factor 2] + S-methyl-5'-thioadenosine + H+ in the cytosol. 2-(3-amino-3-carboxypropyl)histidine synthase, encoded by (F_serratus_M_contig2681_8616_1 and F_serratus_M_contig2131_6616_1) or (F_serratus_M_contig589_16408_1) or (F_serratus_M_contig37_11748_1) or (F_serratus_M_contig40_12441_1 and F_serratus_M_contig40_12443_1) or (F_serratus_M_contig40_12442_1 and F_serratus_M_contig40_12441_1 and F_serratus_M_contig40_12443_1) or (F_serratus_M_contig7_18114_1).
- 3 S-adenosyl-L-methionine + a 2-[(3S)-3-amino-3-carboxypropyl]-L-histidine-[translation elongation factor 2] -> a diphthine-[translation elongation factor 2] + 3 S-adenosyl-L-homocysteine + 3 H+ in the cytosol. diphthine synthase, encoded by F_serratus_M_contig1458_3236_1.
- a diphthine-[translation elongation factor 2] + ammonium + ATP -> H+ + a diphthamide-[translation elongation factor 2] + AMP + diphosphate in the cytosol. diphthamide synthase, encoded by F_serratus_M_contig471_14164_1.

Genes: F_serratus_M_contig471_14164_1, F_serratus_M_contig2681_8616_1, F_serratus_M_contig2131_6616_1, F_serratus_M_contig589_16408_1, F_serratus_M_contig37_11748_1, F_serratus_M_contig40_12441_1, F_serratus_M_contig40_12443_1, F_serratus_M_contig40_12442_1, F_serratus_M_contig7_18114_1, F_serratus_M_contig1458_3236_1